A KEGG organism pathway
Organism: Anaeromicropila herbilytica (Prokaryotes > Bacteria > Clostridia > Anaeromicropila)
The steps and any description are KEGG's general ones. This genome's genes are matched to them by orthology.

Genes
- bsdtb5_28320: hypothetical protein [K02408]
- bsdtb5_28310: hypothetical protein [K02409]
- fliG (bsdtb5_28300): flagellar motor switch protein FliG [K02410]
- bsdtb5_28290: hypothetical protein [K02411]
- bsdtb5_28280: flagellum-specific ATP synthase [K02412; EC 7.4.2.8]
- bsdtb5_28270: hypothetical protein [K02413]
- bsdtb5_28250: hypothetical protein [K02414]
- bsdtb5_28190: flagellar motor switch protein FliM [K02416]
- bsdtb5_28180: hypothetical protein [K02417]
- bsdtb5_28160: hypothetical protein [K02418]
- fliP (bsdtb5_28150): flagellar biosynthetic protein FliP [K02419]
- fliQ (bsdtb5_28140): flagellar biosynthetic protein FliQ [K02420]
- bsdtb5_28130: flagellar biosynthetic protein FliR [K02421]
- flhA (bsdtb5_28110): flagellar biosynthesis protein FlhA [K02400]
- flhB (bsdtb5_28120): flagellar biosynthetic protein FlhB [K02401]
- flgB (bsdtb5_28340): flagellar basal body rod protein FlgB [K02387]
- bsdtb5_28330: flagellar basal-body rod protein FlgC [K02388]
- bsdtb5_28240: hypothetical protein [K02389]
- flgE (bsdtb5_28220): flagellar hook protein FlgE [K02390]
- flgG-1 (bsdtb5_09330): flagellar basal body rod protein FlgG [K02391]
- flgG (bsdtb5_09340): flagellar basal-body rod protein FlgG [K02392]
- bsdtb5_38550: hypothetical protein [K02396]
- bsdtb5_38560: hypothetical protein [K02396]
- bsdtb5_38540: hypothetical protein [K02397]
- bsdtb5_38470: flagellin [K02406]
- fliC_1 (bsdtb5_41520): flagellin [K02406]
- fliC_2 (bsdtb5_42480): flagellin [K02406]
- fliD (bsdtb5_38500): flagellar hook-associated protein 2 [K02407]
- bsdtb5_40850: hypothetical protein [K02407]
- fliS (bsdtb5_38490): flagellar protein FliS [K02422]
- bsdtb5_42470: hypothetical protein [K02422]
- bsdtb5_05930: flagellar motor protein MotA [K02556]
- motA (bsdtb5_20060): chemotaxis protein MotA [K02556]
- bsdtb5_05940: chemotaxis protein MotB [K02557]
- bsdtb5_20050: chemotaxis protein MotB [K02557]
- bsdtb5_38580: hypothetical protein [K02398]
- bsdtb5_29300: amino acid ABC transporter substrate-binding protein [K02424]
- sigA_1 (bsdtb5_09100): RNA polymerase sigma factor SigA [K03086]
- sigA_2 (bsdtb5_35360): RNA polymerase sigma factor SigA [K03086]
- bsdtb5_28010: RNA polymerase sigma factor [K02405]

This pathway is Flagellar assembly - Anaeromicropila herbilytica.
KEGG pathway ahb02040
Class: Cellular Processes > Cell motility
